Organism: Vanilla planifolia
Source: MapMan bin assignment (PLAZA 5.0)

Genes assigned to this bin (3):
- HPP92_015399
- HPP92_018119
- HPP92_026997

MapMan bin: Protein homeostasis > ubiquitin-proteasome system > ubiquitin-fold protein conjugation > ubiquitin conjugation (ubiquitylation) > polyubiquitination > Ubc13-Uev1 conjugating E2 complex > component Ubc13
Identifier: 19.2.2.1.5.1.1
Parent bin: Protein homeostasis > ubiquitin-proteasome system > ubiquitin-fold protein conjugation > ubiquitin conjugation (ubiquitylation) > polyubiquitination > Ubc13-Uev1 conjugating E2 complex
